Arginine and proline metabolism - Billgrantia antri
KEGG pathway hsv00330
Organism: Billgrantia antri (Prokaryotes > Bacteria > other Gammaproteobacteria > Billgrantia)
Projected from a reference pathway through KEGG orthologs, so not all of it need apply to this organism.
Class: Metabolism > Amino acid metabolism

[Proline biosynthesis, glutamate => proline (module M00015, complete in this genome)]
(1) L-Glutamate => L-Glutamyl 5-phosphate. ATP + L-Glutamate <=> ADP + L-Glutamyl 5-phosphate (R00239, EC 2.7.2.11). Catalysed by glutamate 5-kinase: HNO53_18395.
(2) L-Glutamyl 5-phosphate => L-Glutamate 5-semialdehyde. L-Glutamate 5-semialdehyde + Orthophosphate + NADP+ <=> L-Glutamyl 5-phosphate + NADPH + H+ (R03313, EC 1.2.1.41). Catalysed by glutamate-5-semialdehyde dehydrogenase: HNO53_13500.
(3) L-Glutamate 5-semialdehyde <=> (S)-1-Pyrroline-5-carboxylate. L-Glutamate 5-semialdehyde <=> (S)-1-Pyrroline-5-carboxylate + H2O (R03314). Non-enzymatic.
(4) (S)-1-Pyrroline-5-carboxylate <=> L-Proline. L-Proline + NADP+ <=> (S)-1-Pyrroline-5-carboxylate + NADPH + H+ (R01251, EC 1.5.1.2). Catalysed by pyrroline-5-carboxylate reductase: HNO53_19840.

[Proline degradation, proline => glutamate (module M00970, complete in this genome)]
(1) L-Proline => (S)-1-Pyrroline-5-carboxylate. L-Proline + Quinone <=> (S)-1-Pyrroline-5-carboxylate + Hydroquinone (R01253, EC 1.5.5.2). Catalysed by RHH-type transcriptional regulator, proline utilization regulon repressor / proline dehydrogenase / delta 1-pyrroline-5-carboxylate dehydrogenase: putA (HNO53_01195), putA (HNO53_14520).
(2) (S)-1-Pyrroline-5-carboxylate <=> L-Glutamate 5-semialdehyde. L-Glutamate 5-semialdehyde <=> (S)-1-Pyrroline-5-carboxylate + H2O (R03314). Non-enzymatic.
(3) L-Glutamate 5-semialdehyde => L-Glutamate. L-Glutamate 5-semialdehyde + NADP+ + H2O <=> L-Glutamate + NADPH + H+ (R13148, EC 1.2.1.88). Catalysed by RHH-type transcriptional regulator, proline utilization regulon repressor / proline dehydrogenase / delta 1-pyrroline-5-carboxylate dehydrogenase: putA.

[Arginine succinyltransferase pathway, arginine => glutamate (module M00879, partly present)]
(1) L-Arginine => N2-Succinyl-L-arginine. Succinyl-CoA + L-Arginine <=> CoA + N2-Succinyl-L-arginine (R00832, EC 2.3.1.109). Catalysed by arginine N-succinyltransferase: astA (HNO53_17850), HNO53_17855.
(2) N2-Succinyl-L-arginine => N2-Succinyl-L-ornithine. N2-Succinyl-L-arginine + 2 H2O <=> N2-Succinyl-L-ornithine + CO2 + 2 Ammonia (R04189, EC 3.5.3.23). Catalysed by succinylarginine dihydrolase: astB (HNO53_17840).
(3) N2-Succinyl-L-ornithine => N-Succinyl-L-glutamate 5-semialdehyde. Reaction R04217. No gene is listed for this step.
(4) N-Succinyl-L-glutamate 5-semialdehyde => N-Succinyl-L-glutamate. N-Succinyl-L-glutamate 5-semialdehyde + NAD+ + H2O <=> N-Succinyl-L-glutamate + NADH + H+ (R05049, EC 1.2.1.71). Catalysed by succinylglutamic semialdehyde dehydrogenase: astD (HNO53_17845).
(5) N-Succinyl-L-glutamate => L-Glutamate. N-Succinyl-L-glutamate + H2O <=> L-Glutamate + Succinate (R00411, EC 3.5.1.96). Catalysed by succinylglutamate desuccinylase: astE (HNO53_16995).

[GABA biosynthesis, prokaryotes, putrescine => GABA (module M00136, partly present)]
(1) Putrescine => gamma-L-Glutamylputrescine. Reaction R07414. No gene is listed for this step.
(2) gamma-L-Glutamylputrescine => gamma-Glutamyl-gamma-aminobutyraldehyde. gamma-L-Glutamylputrescine + H2O + Oxygen <=> gamma-Glutamyl-gamma-aminobutyraldehyde + Ammonia + Hydrogen peroxide (R07415, EC 1.4.3.-). Catalysed by gamma-glutamylputrescine oxidase: HNO53_14050, HNO53_14080.
(3) gamma-Glutamyl-gamma-aminobutyraldehyde => 4-(L-gamma-Glutamylamino)butanoate. gamma-Glutamyl-gamma-aminobutyraldehyde + NAD+ + H2O <=> 4-(L-gamma-Glutamylamino)butanoate + NADH + H+ (R07417, EC 1.2.1.99). Catalysed by 4-(gamma-glutamylamino)butanal dehydrogenase: HNO53_01245. Alternatively: gamma-Glutamyl-gamma-aminobutyraldehyde + NADP+ + H2O <=> 4-(L-gamma-Glutamylamino)butanoate + NADPH + H+ (R07418, EC 1.2.1.99). Catalysed by 4-(gamma-glutamylamino)butanal dehydrogenase: HNO53_01245.
(4) 4-(L-gamma-Glutamylamino)butanoate => 4-Aminobutanoate. Reaction R07419. No gene is listed for this step.

[Further reactions]
L-Arginine => Agmatine. L-Arginine <=> Agmatine + CO2 (R00566, EC 4.1.1.19). Catalysed by arginine decarboxylase: speA (HNO53_19655).
N4-Acetylaminobutanal => 4-Acetamidobutanoate. N4-Acetylaminobutanal + NAD+ + H2O <=> 4-Acetamidobutanoate + NADH + H+ (R05050, EC 1.2.1.3). Catalysed by aldehyde dehydrogenase (NAD+): HNO53_09495, HNO53_21125.
(S)-1-Pyrroline-5-carboxylate <=> L-Proline. L-Proline + NAD+ <=> (S)-1-Pyrroline-5-carboxylate + NADH + H+ (R01248, EC 1.5.1.2). Catalysed by pyrroline-5-carboxylate reductase: HNO53_19840.
4-Guanidinobutanamide => 4-Guanidinobutanoate. 4-Guanidinobutanamide + H2O <=> 4-Guanidinobutanoate + Ammonia (R03180, EC 3.5.1.4). Catalysed by amidase: HNO53_15510.
4-Guanidinobutanoate <=> 4-Aminobutanoate. 4-Guanidinobutanoate + H2O <=> 4-Aminobutanoate + Urea (R01990, EC 3.5.3.7). Catalysed by guanidinobutyrase: speB (HNO53_05720), speB (HNO53_10865).
4-Guanidinobutanal => 4-Guanidinobutanoate. 4-Guanidinobutanal + NAD+ + H2O <=> 4-Guanidinobutanoate + NADH + H+ (R03177, EC 1.2.1.54). Catalysed by 4-guanidinobutyraldehyde dehydrogenase / NAD-dependent aldehyde dehydrogenase: HNO53_13995, HNO53_14025.
Agmatine => N-Carbamoylputrescine. Agmatine + H2O <=> N-Carbamoylputrescine + Ammonia (R01416, EC 3.5.3.12). Catalysed by agmatine deiminase: aguA (HNO53_14015).
N-Carbamoylputrescine => Putrescine. N-Carbamoylputrescine + H2O <=> Putrescine + CO2 + Ammonia (R01152, EC 3.5.1.53). Catalysed by N-carbamoylputrescine amidase: HNO53_08160.
4-Aminobutyraldehyde => 4-Aminobutanoate. 4-Aminobutyraldehyde + NADP+ + H2O <=> 4-Aminobutanoate + NADPH + H+ (R01986, EC 1.2.1.3). Catalysed by aldehyde dehydrogenase (NAD+): HNO53_09495, HNO53_21125.
4-Aminobutyraldehyde => 4-Aminobutanoate. 4-Aminobutyraldehyde + NAD+ + H2O <=> 4-Aminobutanoate + NADH + H+ (R02549, EC 1.2.1.3, 1.2.1.-). Catalysed by aldehyde dehydrogenase (NAD+): HNO53_09495, HNO53_21125; 4-guanidinobutyraldehyde dehydrogenase / NAD-dependent aldehyde dehydrogenase: HNO53_13995, HNO53_14025.
Putrescine => 4-Aminobutyraldehyde. Putrescine + Pyruvate <=> 4-Aminobutyraldehyde + L-Alanine (R08714, EC 2.6.1.113). Catalysed by putrescine---pyruvate transaminase: HNO53_14030.
Agmatine => N1-[(S)-3-amino-3-carboxypropyl]agmatine. N1-[(S)-3-amino-3-carboxypropyl]agmatine + NADP+ + H2O <=> Agmatine + L-Aspartate 4-semialdehyde + NADPH + H+ (R13291, EC 1.5.1.55). Catalysed by carboxyaminopropylagmatine dehydrogenase: HNO53_20115.
N1-[(S)-3-amino-3-carboxypropyl]agmatine => N1-(3-Aminopropyl)agmatine. N1-[(S)-3-amino-3-carboxypropyl]agmatine <=> N1-(3-Aminopropyl)agmatine + CO2 (R13284, EC 4.1.1.127). Catalysed by carboxyaminopropylagmatine decarboxylase: nspC (HNO53_20120).
Creatine => Urea + Sarcosine. Creatine + H2O <=> Sarcosine + Urea (R01566, EC 3.5.3.3). Catalysed by creatinase: HNO53_01140.
Creatinine <=> Creatine. Creatinine + H2O <=> Creatine (R01884, EC 3.5.2.10). Catalysed by creatinine amidohydrolase: HNO53_01150, HNO53_03435.
Creatinine => N-Methylhydantoin. Creatinine + H2O <=> N-Methylhydantoin + Ammonia (R02922, EC 3.5.4.21). Catalysed by cytosine/creatinine deaminase: HNO53_17480.
L-Glutamate 5-semialdehyde => L-Glutamate. L-Glutamate 5-semialdehyde + NAD+ + H2O <=> L-Glutamate + NADH + H+ (R00245, EC 1.2.1.88). Catalysed by RHH-type transcriptional regulator, proline utilization regulon repressor / proline dehydrogenase / delta 1-pyrroline-5-carboxylate dehydrogenase: putA.
(S)-1-Pyrroline-5-carboxylate => L-Glutamate. (S)-1-Pyrroline-5-carboxylate + NAD+ + 2 H2O <=> L-Glutamate + NADH + H+ (R00707, EC 1.2.1.88). Catalysed by RHH-type transcriptional regulator, proline utilization regulon repressor / proline dehydrogenase / delta 1-pyrroline-5-carboxylate dehydrogenase: putA.
L-1-Pyrroline-3-hydroxy-5-carboxylate => Hydroxyproline. Hydroxyproline + NAD+ <=> L-1-Pyrroline-3-hydroxy-5-carboxylate + NADH + H+ (R03291, EC 1.5.1.2). Catalysed by pyrroline-5-carboxylate reductase: HNO53_19840.
L-1-Pyrroline-3-hydroxy-5-carboxylate => Hydroxyproline. Hydroxyproline + NADP+ <=> L-1-Pyrroline-3-hydroxy-5-carboxylate + NADPH + H+ (R03293, EC 1.5.1.2). Catalysed by pyrroline-5-carboxylate reductase: HNO53_19840.
L-4-Hydroxyglutamate semialdehyde => L-erythro-4-Hydroxyglutamate. L-erythro-4-Hydroxyglutamate + NADH + H+ <=> L-4-Hydroxyglutamate semialdehyde + NAD+ + H2O (R05051, EC 1.2.1.88). Catalysed by RHH-type transcriptional regulator, proline utilization regulon repressor / proline dehydrogenase / delta 1-pyrroline-5-carboxylate dehydrogenase: putA.
L-erythro-4-Hydroxyglutamate => (4R)-4-Hydroxy-2-oxoglutarate. L-erythro-4-Hydroxyglutamate + 2-Oxoglutarate <=> (4R)-4-Hydroxy-2-oxoglutarate + L-Glutamate (R05052, EC 2.6.1.1). Catalysed by aspartate aminotransferase: HNO53_13150.
L-1-Pyrroline-3-hydroxy-5-carboxylate => L-erythro-4-Hydroxyglutamate. L-1-Pyrroline-3-hydroxy-5-carboxylate + NAD+ + 2 H2O <=> L-erythro-4-Hydroxyglutamate + NADH + H+ (R04444, EC 1.2.1.88). Catalysed by RHH-type transcriptional regulator, proline utilization regulon repressor / proline dehydrogenase / delta 1-pyrroline-5-carboxylate dehydrogenase: putA.
L-1-Pyrroline-3-hydroxy-5-carboxylate => L-erythro-4-Hydroxyglutamate. L-1-Pyrroline-3-hydroxy-5-carboxylate + NADP+ + 2 H2O <=> L-erythro-4-Hydroxyglutamate + NADPH + H+ (R04445, EC 1.2.1.88). Catalysed by RHH-type transcriptional regulator, proline utilization regulon repressor / proline dehydrogenase / delta 1-pyrroline-5-carboxylate dehydrogenase: putA.
L-Proline <=> D-Proline (R01255, EC 5.1.1.4). Catalysed by proline racemase: HNO53_01270, HNO53_03205.
trans-3-Hydroxy-L-proline => 1-Pyrroline-2-carboxylate. trans-3-Hydroxy-L-proline <=> 1-Pyrroline-2-carboxylate + H2O (R04374, EC 4.2.1.77). Catalysed by trans-L-3-hydroxyproline dehydratase: HNO53_17600.

[Compounds on the reference map, across all species]
Peptide; S-Adenosyl-L-methionine; Pyruvate; L-Glutamate; Glyoxylate; L-Arginine; L-Ornithine; Urea; Putrescine; L-Proline; Agmatine; Sarcosine; p-Coumaroyl-CoA; Creatine; Spermidine; 4-Aminobutanoate; Feruloyl-CoA; 5-Aminopentanoate; N-Carbamoylputrescine; L-Aspartate 4-semialdehyde; Nitric oxide; 4-Aminobutyraldehyde; Guanidinoacetate; Spermine; D-Proline; Creatinine; Homocarnosine; 1,3-Diaminopropane; 4-Guanidinobutanoate; N-Carbamoylsarcosine; 5-Amino-2-oxopentanoic acid; S-Adenosylmethioninamine; Hydroxyproline; L-Glutamate 5-semialdehyde; N-Acetyl-L-glutamate 5-semialdehyde; Nopaline; Phosphocreatine; N-Methylhydantoin; 4-Guanidinobutanal; N-Acetylputrescine; 4-Acetamidobutanoate; 4-Guanidinobutanamide; Phosphoguanidinoacetate; L-Glutamyl 5-phosphate; N2-Succinyl-L-arginine; Norspermidine; N2-Succinyl-L-ornithine; 1-Pyrroline-2-carboxylate; 5-Guanidino-2-oxopentanoate; (S)-1-Pyrroline-5-carboxylate; Octopine; L-1-Pyrroline-3-hydroxy-5-carboxylate; trans-3-Hydroxy-L-proline; N-Succinyl-L-glutamate; N-Succinyl-L-glutamate 5-semialdehyde; N(omega)-Hydroxyarginine; N4-Acetylaminobutanal; L-4-Hydroxyglutamate semialdehyde; L-Arginine phosphate; (4R)-4-Hydroxy-2-oxoglutarate; L-erythro-4-Hydroxyglutamate; Feruloylputrescine; gamma-L-Glutamylputrescine; gamma-Glutamyl-gamma-aminobutyraldehyde; 4-(L-gamma-Glutamylamino)butanoate; Carboxyspermidine; Carboxynorspermidine; p-Coumaroylputrescine; cis-3-Hydroxy-L-proline

[Modules complete in this genome]
Proline biosynthesis, glutamate => proline (M00015)
Proline degradation, proline => glutamate (M00970)

[Related pathways]
Citrate cycle (TCA cycle); Arginine biosynthesis; Alanine, aspartate and glutamate metabolism; Glycine, serine and threonine metabolism; Cysteine and methionine metabolism; Lysine degradation; beta-Alanine metabolism; D-Amino acid metabolism; Glutathione metabolism; Glyoxylate and dicarboxylate metabolism; Butanoate metabolism; Pantothenate and CoA biosynthesis
